Organism: Pelagirhabdus alkalitolerans. Proteins placed by automatic annotation (unreviewed entries).

Sub-pathway: ppGpp from GTP
Step 1 of 2: GTP diphosphokinase (EC 2.7.6.5). Genes: SAMN05421734_103182 (A0A1G6HR31)
  GTP + ATP = guanosine 3'-diphosphate 5'-triphosphate + AMP [RHEA:22088]

Not placed at a step:
Other members. Genes: SAMN05421734_10655 (A0A1G6KDI4)

Pathway: ppGpp biosynthesis (purine metabolism) in Pelagirhabdus alkalitolerans.
